Organism: Andreprevotia lacus DSM 23236. Proteins placed by automatic annotation (unreviewed entries).

Member: anhydro-N-acetylmuramic acid kinase (EC 2.7.1.170). Genes: anmK (SAMN02745857_01661, A0A1W1XJG7)
  1,6-anhydro-N-acetyl-beta-muramate + ATP + H2O = N-acetyl-D-muramate 6-phosphate + ADP + H(+) [RHEA:24952]
Member: N-acetylmuramic acid 6-phosphate etherase (EC 4.2.1.126). Genes: murQ (SAMN02745857_02968, A0A1W1XV75)
  N-acetyl-D-muramate 6-phosphate + H2O = N-acetyl-D-glucosamine 6-phosphate + (R)-lactate [RHEA:26410]

Pathway: 1,6-anhydro-N-acetylmuramate degradation (amino-sugar metabolism) in Andreprevotia lacus DSM 23236.
